Organism: Melampsora larici-populina 98AG31. Proteins placed by automatic annotation (unreviewed entries).

Sub-pathway: UDP-alpha-D-xylose from UDP-alpha-D-glucuronate
Step 1 of 1: UDP-glucuronate decarboxylase (EC 4.1.1.35). Genes: MELLADRAFT_32271 (F4R461)
  UDP-alpha-D-glucuronate + H(+) = UDP-alpha-D-xylose + CO2 [RHEA:23916]

Pathway: UDP-alpha-D-xylose biosynthesis (nucleotide-sugar biosynthesis) in Melampsora larici-populina 98AG31.
